Organism: Pedobacter frigiditerrae. Proteins placed by automatic annotation (unreviewed entries).

Sub-pathway: 7,8-dihydroneopterin triphosphate from GTP
Step 1 of 1: GTP cyclohydrolase I (EC 3.5.4.16). Genes: folE (EZ428_04315, A0A4R0N2R6)
  GTP + H2O = 7,8-dihydroneopterin 3'-triphosphate + formate + H(+) [RHEA:17473]

Pathway: 7,8-dihydroneopterin triphosphate biosynthesis (cofactor biosynthesis) in Pedobacter frigiditerrae.
